Organism: Oryza sativa Japonica Group
Source: MapMan bin assignment (MapMan store resource 541)

Genes assigned to this bin (12):
LOC107277087, LOC4346173, LOC4347922, LOC9272540, LOC9268762, LOC4327211, RLK10, LOC9267920, LOC4341568, LOC4331165, LOC107276502, LOC4341567

MapMan bin: Protein modification > phosphorylation > TKL protein kinase superfamily > protein kinase (LysM)
Identifier: 18.4.1.21
Parent bin: Protein modification > phosphorylation > TKL protein kinase superfamily
